Purine salvage in Parasedimentitalea marina W43

Genome GCF_004006175.1 (Alphaproteobacteria); 5 of 5 orthologous groups present.

- DeoD, Purine-nucleoside phosphorylase (COG0813; EC 2.4.2.1): EBB79_RS02285 (WP_127747280.1, 234 aa)
- XapA, Purine nucleoside phosphorylase (COG0005; EC 2.4.2.1): EBB79_RS04430 (WP_127747773.1, 292 aa)
- Apt, Adenine/guanine phosphoribosyltransferases (COG0503; EC 2.4.2.7): EBB79_RS04415 (WP_127747770.1, 179 aa)
- HptA, Hypoxanthine-guanine phosphoribosyltransferase (COG0634; EC 2.4.2.8): EBB79_RS09920 (WP_127748740.1, 182 aa)
- Hpt1, Hypoxanthine phosphoribosyltransferase (COG2236; EC  2.4.2.8;EC 2.4.2.22): EBB79_RS09780 (WP_127748716.1, 167 aa)
